One subsystem of AGORA2 Tetragenococcus koreensis KCTC 3924, a genome-scale metabolic model of Tetragenococcus koreensis KCTC 3924, version 2.01: 23 reactions and 14 genes.

1. Carbamoyl-Phosphate Synthase (Glutamine-Hydrolysing), EC 6.3.5.5
   2 ATP + L-glutamine + H2O + Bicarbonate => 2 ADP + Carbamoyl phosphate + L-glutamate + 2 H+ + phosphate  (cytosol)
   Genes: Tetragenococcus_koreensis_KCTC_3924__.RAST.CDS.622 and Tetragenococcus_koreensis_KCTC_3924__.RAST.CDS.623

2. aspartate carbamoyltransferase, EC 2.1.3.2
   L-aspartate + Carbamoyl phosphate => N-Carbamoyl-L-aspartate + H+ + phosphate  (cytosol)
   Genes: Tetragenococcus_koreensis_KCTC_3924__.RAST.CDS.620

3. Dihydroorotase, EC 3.5.2.3
   (S)-dihydroorotate + H2O <=> N-Carbamoyl-L-aspartate + H+  (cytosol)
   Genes: Tetragenococcus_koreensis_KCTC_3924__.RAST.CDS.621

4. CTP Synthase (Glutamine), EC 6.3.4.2
   ATP + L-glutamine + H2O + UTP => ADP + CTP + L-glutamate + 2 H+ + phosphate  (cytosol)
   Genes: Tetragenococcus_koreensis_KCTC_3924__.RAST.CDS.1266

5. dihydoorotic acid dehydrogenase (quinone8), EC 1.3.5.2
   (S)-dihydroorotate + Ubiquinone-8 => Orotate + Ubiquinol-8  (cytosol)
   Genes: Tetragenococcus_koreensis_KCTC_3924__.RAST.CDS.683 and unknown gene

6. Orotidine-5-phosphate pyrophosphate phosphoribosyltransferase, EC 2.4.2.10
   Orotate + 5-Phospho-alpha-D-ribose 1-diphosphate => Orotidine 5-phosphate + Diphosphate  (cytosol)
   Genes: Tetragenococcus_koreensis_KCTC_3924__.RAST.CDS.625

7. Orotidine-5-Phosphate Decarboxylase, EC 4.1.1.23
   H+ + Orotidine 5-phosphate => CO2 + UMP  (cytosol)
   Genes: Tetragenococcus_koreensis_KCTC_3924__.RAST.CDS.624

8. dihydroorotic acid (menaquinone-8), EC 1.3.5.2
   (S)-dihydroorotate + Menaquinone 8 => Menaquinol 8 + Orotate  (cytosol)
   Genes: unknown gene and Tetragenococcus_koreensis_KCTC_3924__.RAST.CDS.683

9. Uridine Kinase (ATP:Uridine), EC 2.7.1.213, 2.7.1.48
   ATP + Uridine => ADP + H+ + UMP  (cytosol)
   Genes: Tetragenococcus_koreensis_KCTC_3924__.RAST.CDS.1950

10. cytidine kinase (dCTP:Cytidine), EC 2.7.1.48
   Cytidine + dCTP => CMP + dCDP + H+  (cytosol)
   Genes: Tetragenococcus_koreensis_KCTC_3924__.RAST.CDS.1950

11. cytidine kinase (dUTP:Cytidine), EC 2.7.1.48
   Cytidine + dUTP => CMP + dUDP + H+  (cytosol)
   Genes: Tetragenococcus_koreensis_KCTC_3924__.RAST.CDS.1950

12. cytidine kinase (dATP:Cytidine), EC 2.7.1.48
   Cytidine + dATP => CMP + dADP + H+  (cytosol)
   Genes: Tetragenococcus_koreensis_KCTC_3924__.RAST.CDS.1950

13. cytidine kinase (dGTP:Cytidine), EC 2.7.1.48
   Cytidine + dGTP => CMP + dGDP + H+  (cytosol)
   Genes: Tetragenococcus_koreensis_KCTC_3924__.RAST.CDS.1950

14. cytidine kinase (dTTP:Cytidine), EC 2.7.1.48
   Cytidine + dTTP => CMP + dTDP + H+  (cytosol)
   Genes: Tetragenococcus_koreensis_KCTC_3924__.RAST.CDS.1950

15. uridine kinase (GTP:Uridine), EC 2.7.1.48
   GTP + Uridine => GDP + H+ + UMP  (cytosol)
   Genes: Tetragenococcus_koreensis_KCTC_3924__.RAST.CDS.1950

16. uridine kinase (ITP:Uridine), EC 2.7.1.48
   ITP(3-) + Uridine => H+ + IDP(3-) + UMP  (cytosol)
   Genes: Tetragenococcus_koreensis_KCTC_3924__.RAST.CDS.1950

17. uridine kinase (UTP:Uridine), EC 2.7.1.48
   Uridine + UTP => H+ + UDP + UMP  (cytosol)
   Genes: Tetragenococcus_koreensis_KCTC_3924__.RAST.CDS.1950

18. uridine kinase (dCTP:Uridine), EC 2.7.1.48
   dCTP + Uridine => dCDP + H+ + UMP  (cytosol)
   Genes: Tetragenococcus_koreensis_KCTC_3924__.RAST.CDS.1950

19. uridine kinase (dUTP:Uridine), EC 2.7.1.48
   dUTP + Uridine => dUDP + H+ + UMP  (cytosol)
   Genes: Tetragenococcus_koreensis_KCTC_3924__.RAST.CDS.1950

20. uridine kinase (dATP:Uridine), EC 2.7.1.48
   dATP + Uridine => dADP + H+ + UMP  (cytosol)
   Genes: Tetragenococcus_koreensis_KCTC_3924__.RAST.CDS.1950

21. uridine kinase (dGTP:Uridine), EC 2.7.1.48
   dGTP + Uridine => dGDP + H+ + UMP  (cytosol)
   Genes: Tetragenococcus_koreensis_KCTC_3924__.RAST.CDS.1950

22. uridine kinase (dTTP:Uridine), EC 2.7.1.48
   dTTP + Uridine => dTDP + H+ + UMP  (cytosol)
   Genes: Tetragenococcus_koreensis_KCTC_3924__.RAST.CDS.1950

23. yUMP synthetase, EC 4.2.1.70
   alpha-D-Ribose 5-phosphate + uracil <=> H2O + Pseudouridine 5-phosphate  (cytosol)
   Genes: (Tetragenococcus_koreensis_KCTC_3924__.RAST.CDS.519 and Tetragenococcus_koreensis_KCTC_3924__.RAST.CDS.1563) or (Tetragenococcus_koreensis_KCTC_3924__.RAST.CDS.210 and unknown gene and Tetragenococcus_koreensis_KCTC_3924__.RAST.CDS.1991 and Tetragenococcus_koreensis_KCTC_3924__.RAST.CDS.617 and unknown genes

Genes: Tetragenococcus_koreensis_KCTC_3924__.RAST.CDS.620, Tetragenococcus_koreensis_KCTC_3924__.RAST.CDS.622, Tetragenococcus_koreensis_KCTC_3924__.RAST.CDS.623, Tetragenococcus_koreensis_KCTC_3924__.RAST.CDS.1266, Tetragenococcus_koreensis_KCTC_3924__.RAST.CDS.683, Tetragenococcus_koreensis_KCTC_3924__.RAST.CDS.621, Tetragenococcus_koreensis_KCTC_3924__.RAST.CDS.624, Tetragenococcus_koreensis_KCTC_3924__.RAST.CDS.625, Tetragenococcus_koreensis_KCTC_3924__.RAST.CDS.1950, Tetragenococcus_koreensis_KCTC_3924__.RAST.CDS.519, Tetragenococcus_koreensis_KCTC_3924__.RAST.CDS.1563, Tetragenococcus_koreensis_KCTC_3924__.RAST.CDS.210, Tetragenococcus_koreensis_KCTC_3924__.RAST.CDS.1991, Tetragenococcus_koreensis_KCTC_3924__.RAST.CDS.617

Subsystem: Pyrimidine synthesis